One subsystem of 16bestgem Ectocarpus fasciculatus MALE, a genome-scale metabolic model of Ectocarpus fasciculatus: 3 reactions and 6 genes.

1. GLYCOGENIN-GLUCOSYLTRANSFERASE-RXN
   UDP-α-D-glucose + a → an α-D-glucosyl-[glycogenin] + UDP + H+  (cytosol)
   Genes: (E_fasciculatus_M_contig127_2472_1) or (E_fasciculatus_M_contig13_2655_1) or (E_fasciculatus_M_contig18_5457_1) or (E_fasciculatus_M_contig32_10668_1) or (E_fasciculatus_M_contig13_2652_1)

2. RXN-7667
   UDP-α-D-glucose + an α-D-glucosyl-[glycogenin] → (1,4-α-D-glucosyl)n-glucosyl glucogenin + UDP + H+  (cytosol)
   Genes: (E_fasciculatus_M_contig13_2652_1) or (E_fasciculatus_M_contig127_2472_1) or (E_fasciculatus_M_contig18_5457_1) or (E_fasciculatus_M_contig32_10668_1) or (E_fasciculatus_M_contig13_2655_1)

3. 1,4-alpha-glucan branching enzyme
   a glucosylated glycogenin → a glycogen  (cytosol)
   Genes: E_fasciculatus_M_contig10_529_1

Subsystem: glycogen biosynthesis II (from UDP-D-Glucose)